One subsystem of EMBL GEMs Pseudoxanthomonas suwonensis J1, a genome-scale metabolic model of Pseudoxanthomonas suwonensis J1: 3 reactions and 1 gene.
The model file names no subsystems; reactions are grouped by the subsystem or pathway that their identifiers have in BiGG, VMH, KEGG or MetaCyc, so a group may be only a fragment of its pathway.

- Alpha-D-Galactose 1-phosphate + H+ + UTP ⇌ Diphosphate + UDPgalactose in the cytosol. Galactose 1 phosphate uridylyltransferase (EC 2.7.7.64), no gene assigned.
- H2O + Tryptophanyl-beta-D-glucuronide → D-Glucuronate + H+ + L-Tryptophan in the cytosol. Beta-glucuronidase (tryptophanyl), encoded by WP_082113112.1.
- L-Tryptophan + UDP-D-glucuronate ⇌ UDP + Tryptophanyl-beta-D-glucuronide in the cytosol. Glucuronosyltransferase (tryptophanyl), no gene assigned.

Subsystem: Galactose metabolism